One subsystem of AGORA2 Clostridiales sp 1 7 47FAA, a genome-scale metabolic model of Clostridiales sp 1 7 47FAA, version 2.01: 17 reactions and 31 genes.

reaction | equation | compartment | EC | gene rule | PMID
Hexosaminidase | N,N-diacetylchitobiose + H2O <=> 2 N-acetyl-D-glucosamine | cytosol | 3.2.1.52 | 457421.5.peg.1584 or 457421.5.peg.3168 | -
CDPglucose 4,6-hydro-lyase | CDPglucose => CDP-4-dehydro-6-deoxy-D-glucose + H2O | cytosol | 4.2.1.45 | 457421.5.peg.1294 | -
UDP-N-Acetylglucosamine Diphosphorylase | N-Acetyl-D-glucosamine 1-phosphate + H+ + UTP => Diphosphate + UDP-N-acetyl-alpha-D-glucosamine(2-) | cytosol | 2.7.7.23 | 457421.5.607_4_5.peg | -
UDP-N-acetylglucosamine 2-epimerase | UDP-N-acetyl-alpha-D-glucosamine(2-) <=> UDP-N-acetyl-D-mannosamine | cytosol | 5.1.3.14 | 457421.5.peg.778 | -
beta-1,4-N-acetylmannosaminyltransferase | UDP-N-acetyl-D-mannosamine + Undecaprenyl diphospho N-acetyl-glucosamine <=> N-Acetyl-beta-D-mannosaminyl-1,4-N-acetyl-D- glucosaminyldiphosphoundecaprenol + H+ + UDP | cytosol | 2.4.1.187 | - | -
UDP-N-acetyl-D-glucosamine 2-epimerase (Hydrolysis) | H2O + UDP-N-acetyl-alpha-D-glucosamine(2-) <=> N-acetyl-D-mannosamine + H+ + UDP | cytosol | 3.2.1.183, 5.1.3.14, 5.1.3.7 | 457421.5.peg.778 | -
N-acetylneuraminate synthase | N-acetyl-D-mannosamine + H2O + Phosphoenolpyruvate => N-acetylneuraminate + phosphate | cytosol | 2.5.1.56, 4.1.3.19 | 457421.5.peg.3540 | -
N-Acetylneuraminate lyase | N-acetylneuraminate => N-acetyl-D-mannosamine + Pyruvate | cytosol | 4.1.3.3 | 457421.5.peg.1145 | -
N-Acetyl-D-Mannosamine Kinase | N-acetyl-D-mannosamine + ATP => N-acetyl-D-mannosamine 6-phosphate(2-) + ADP + H+ | cytosol | 2.7.1.60 | 457421.5.peg.1141 | -
N-acetylmannosamine 6-phosphate epimerase | N-acetyl-D-mannosamine 6-phosphate(2-) <=> N-acetyl-D-glucosamine 6-phosphate(2-) | cytosol | 5.1.3.9 | 457421.5.peg.1147 | -
N-Acetylglucosamine-6-Phosphate Deacetylase | N-acetyl-D-glucosamine 6-phosphate(2-) + H2O => Acetate + D-Glucosamine 6-phosphate | cytosol | 3.5.1.25 | 457421.5.peg.3312 or 457421.5.peg.4354 | -
Glucosamine-6-Phosphate Deaminase | D-Glucosamine 6-phosphate + H2O => D-Fructose 6-phosphate + Ammonium | cytosol | 3.5.99.6 | (457421.5.peg.4352 and 457421.5.peg.4353) or 457421.5.peg.5717 | -
Glutamine-Fructose-6-Phosphate Transaminase | D-Fructose 6-phosphate + L-glutamine => D-Glucosamine 6-phosphate + L-glutamate | cytosol | 2.6.1.16 | 457421.5.1484.peg or 457421.5.3024.peg or 457421.5.4089.peg or 457421.5.4594.peg or 457421.5.4622.peg or 457421.5.4628.peg or 457421.5.5313.peg or 457421.5.776.peg | -
CMP Sialic Acid Synthase | N-acetylneuraminate + CTP => CMP-N-acetyl-beta-neuraminate(2-) + Diphosphate | cytosol | 2.7.7.43 | 457421.5.peg.3544 or 457421.5.peg.784 | -
UDP-N-Acetylglucosamine 4-Epimerase | UDP-N-acetyl-alpha-D-glucosamine(2-) <=> UDP-N-acetyl-D-galactosamine(2-) | cytosol | 5.1.3.7 | 457421.5.peg.1583 or (457421.5.peg.5582 and 457421.5.peg.5585) | -
UDP-N-acetylglucosamine 1-carboxyvinyltransferase (EC 2.5.1.7) | Phosphoenolpyruvate + UDP-N-acetyl-alpha-D-glucosamine(2-) <=> phosphate + UDP-N-acetyl-3-O-(1-carboxyvinyl)-D-glucosamine | cytosol | 2.5.1.7 | 457421.5.peg.3922 or 457421.5.peg.4799 | -
UDPgalactopyranose mutase | UDP-D-galactose(2-) => UDP-D-galacto-1,4-furanose | cytosol | 5.4.99.9 | 457421.5.peg.1355 or 457421.5.peg.5537 | -

Subsystem: Aminosugar metabolism